CoA synthesis in Kallipyga massiliensis ph2
Subsystem of AGORA2 Kallipyga massiliensis ph2, a genome-scale metabolic model of Kallipyga massiliensis ph2, version 2.01. It holds 9 reactions and 6 genes.
Reactions are grouped by the subsystem they have in other AGORA2 strains.

1. acyl-carrier protein synthase (ACPS1), EC 2.7.8.7
   apoprotein + CoA → acyl carrier protein + H+ + adenosine 3,5-bismonophosphate(4-)  (cytoplasm)
   Genes: g.206992.CDS.1100

2. Pantothenate Kinase (PNTK), EC 2.7.1.33
   ATP + (R)-Pantothenate → D-4-Phosphopantothenate + ADP + H+  (cytoplasm)
   Genes: g.206992.CDS.1212

3. Phosphopantothenate-Cysteine Ligase (PPNCL3), EC 6.3.2.-, 6.3.2.5
   D-4-Phosphopantothenate + ATP + L-cysteine → N-((R)-4-Phosphopantothenoyl)-L-cysteine + AMP + H+ + Diphosphate  (cytoplasm)
   Genes: g.206992.CDS.1541

4. Phosphopantothenoylcysteine Decarboxylase (PPCDC), EC 4.1.1.36
   N-((R)-4-Phosphopantothenoyl)-L-cysteine + H+ → CO2 + Pantetheine 4-phosphate  (cytoplasm)
   Genes: g.206992.CDS.1541 and g.206992.CDS.1541

5. Phosphopantetheine Adenylyltransferase (Ec 2.7.7.3) (PTPAT)
   ATP + H+ + Pantetheine 4-phosphate → Dephospho-CoA + Diphosphate  (cytoplasm)
   Genes: g.206992.CDS.1454

6. Dephospho Coenzyme A Kinase (DPCOAK), EC 2.7.1.24
   ATP + Dephospho-CoA → ADP + CoA + H+  (cytoplasm)
   Genes: g.206992.CDS.2

7. (R)-4-Phosphopantothenate:L-Cysteine Ligase Ec:6.3.2.5 (r0671)
   D-4-Phosphopantothenate + CTP + L-cysteine → N-((R)-4-Phosphopantothenoyl)-L-cysteine + CMP + H+ + Diphosphate  (cytoplasm)
   Genes: g.206992.CDS.1541

8. 2 dehydropantoate formaldehyde lyase 3 methyl 2 oxobutanoate forming (2DHPL)
   2-Dehydropantoate ⇌ 3-methyl-2-oxobutanoate + formaldehyde  (cytoplasm)
   Genes: g.206992.CDS.628

9. 3-methyl-2-oxobutanoate hydroxymethyltransferase (MOHMT), EC 2.1.2.11
   3-methyl-2-oxobutanoate + H2O + 5,10-Methylenetetrahydrofolate → 2-Dehydropantoate + 5,6,7,8-Tetrahydrofolate  (cytoplasm)
   Genes: g.206992.CDS.628

Genes: g.206992.CDS.628, g.206992.CDS.1100, g.206992.CDS.2, g.206992.CDS.1212, g.206992.CDS.1541, g.206992.CDS.1454